# Integrated stress response (ISR) signaling pathway - Serinicoccus hydrothermalis
KEGG pathway serj04156
Organism: Serinicoccus hydrothermalis (Prokaryotes > Bacteria > Actinomycetota > Serinicoccus)
The steps and any description are KEGG's general ones. This genome's genes are matched to them by orthology.
Class: Cellular Processes > Cell growth and death

[Genes]
- SGUI_3311: tRNA-Met [K14230]
- SGUI_3352: tRNA-Met [K14230]
- SGUI_3357: tRNA-Met [K14230]
- SGUI_1574: Chaperone protein DnaK [K04043]
- SGUI_2739: Heat shock protein 60 family chaperone GroEL [K04077; EC 5.6.1.7]
- SGUI_3057: Heat shock protein 60 family chaperone GroEL [K04077; EC 5.6.1.7]
